A KEGG organism pathway
Organism: Desulfoferula mesophila (Prokaryotes > Bacteria > Thermodesulfobacteriota > Desulfoferula)
The steps and any description are KEGG's general ones. This genome's genes are matched to them by orthology.

[Reactions]
* 5-Aminopentanoate <=> 5-Oxopentanoate. 5-Aminopentanoate + 2-Oxoglutarate <=> 5-Oxopentanoate + L-Glutamate (R02274, EC 2.6.1.48). Catalysed by 4-aminobutyrate aminotransferase / (S)-3-amino-2-methylpropionate transaminase / 5-aminovalerate transaminase: gabT (FAK_11750), gabT (FAK_16400).
* 5-Oxopentanoate <=> Glutarate. 5-Oxopentanoate + NAD+ + H2O <=> Glutarate + NADH + H+ (R02401, EC 1.2.1.20). Catalysed by succinate-semialdehyde dehydrogenase / glutarate-semialdehyde dehydrogenase: gabD (FAK_07750).
* Acetoacetyl-CoA => Acetyl-CoA. 2 Acetyl-CoA <=> CoA + Acetoacetyl-CoA (R00238, EC 2.3.1.9). Catalysed by acetyl-CoA C-acetyltransferase: FAK_00900, FAK_08280, FAK_16850, FAK_17880, FAK_18140, FAK_18710, FAK_23150, thl (FAK_25380), atoB (FAK_25390), FAK_26810, FAK_28850, FAK_38270, FAK_40310, FAK_40440.
* Enzyme N6-(dihydrolipoyl)lysine => Enzyme N6-(lipoyl)lysine. Enzyme N6-(dihydrolipoyl)lysine + NAD+ <=> Enzyme N6-(lipoyl)lysine + NADH + H+ (R07618, EC 1.8.1.4). Catalysed by dihydrolipoyl dehydrogenase: acoL (FAK_08370), FAK_17430, FAK_25900.
* L-Lysine <=> (3S)-3,6-Diaminohexanoate (R00461, EC 5.4.3.2). Catalysed by lysine 2,3-aminomutase: kamA (FAK_15120), kamA (FAK_24740).
* (S)-5-Amino-3-oxohexanoic acid => Acetoacetate + L-3-Aminobutyryl-CoA. (S)-5-Amino-3-oxohexanoic acid + Acetyl-CoA <=> L-3-Aminobutyryl-CoA + Acetoacetate (R10564, EC 2.3.1.247). Catalysed by 3-keto-5-aminohexanoate cleavage enzyme: kce (FAK_17300), kce (FAK_18120), FAK_23450, FAK_26750, FAK_29650, kce (FAK_39570).
* Acetoacetate + Butanoyl-CoA => Acetoacetyl-CoA. Butanoyl-CoA + Acetoacetate <=> Butanoic acid + Acetoacetyl-CoA (R01365, EC 2.8.3.9). Catalysed by acetate CoA/acetoacetate CoA-transferase alpha subunit: scoA (FAK_26850).

The pathway described above: Lysine degradation - Desulfoferula mesophila
KEGG pathway dmp00310
Class: Metabolism > Amino acid metabolism
